Nitrate reduction (assimilation) in Flagellimonas chongwuensis

Class: Nitrogen metabolism. Proteins placed by automatic annotation (unreviewed entries).

Other members. Genes: nirB (GUA46_13685, A0A850NJQ2)
